Glycosaminoglycan degradation - Drechmeria coniospora
KEGG pathway dcon00531
Organism: Drechmeria coniospora (Eukaryotes > Fungi > Ascomycetes > Sordariomycetes)
Derived from the reference map by orthology, which does not show that the pathway is active here.
Class: Metabolism > Glycan biosynthesis and metabolism

[Keratan sulfate degradation (module M00079, partly present)]
1) Keratan sulfate => (Gal)2 (GlcNAc)2 (S)3. Reaction R07805. No gene is listed for this step.
2) (Gal)2 (GlcNAc)2 (S)3 => (Gal)2 (GlcNAc)2 (S)2. Reaction R07806. No gene is listed for this step.
3) (Gal)2 (GlcNAc)2 (S)2 => (Gal)1 (GlcNAc)2 (S)2. G01977 + H2O <=> G13073 + D-Galactose (R07807, EC 3.2.1.23). Catalysed by beta-galactosidase: DCS_01974 (63714617).
4) (Gal)1 (GlcNAc)2 (S)2 => (Gal)1 (GlcNAc)2 (S)1. Reaction R07808. No gene is listed for this step.
5) (Gal)1 (GlcNAc)2 (S)1 => (Gal)1 (GlcNAc)1 (S)1. G13074 + H2O <=> G01391 + N-Acetyl-D-glucosamine (R07809, EC 3.2.1.52). Catalysed by hexosaminidase: DCS_00343 (63712986).
  Alternative to steps 4-5: (Gal)1 (GlcNAc)2 (S)2 => (Gal)1 (GlcNAc)1 (S)1. G13073 + H2O <=> G01391 + N-Acetyl-D-glucosamine 6-sulfate (R07810, EC 3.2.1.52). Catalysed by hexosaminidase: DCS_00343.

[Further reactions]
  (GlcA)1 (GlcNAc)2 <=> (GlcA)1 (GlcNAc)1. G00711 + H2O <=> G10008 + N-Acetyl-D-glucosamine (R10831, EC 3.2.1.52). Catalysed by beta-N-acetylhexosaminidase: DCS_06912 (63719555).
